Pathway: Nitrotoluene degradation - Citrobacter rodentium
KEGG pathway cro00633
Organism: Citrobacter rodentium (Prokaryotes > Bacteria > Enterobacteria > Citrobacter)
Projected from a reference pathway through KEGG orthologs, so not all of it need apply to this organism.
Class: Metabolism > Xenobiotics biodegradation and metabolism

[Reactions]
- Trinitrotoluene => 4-Hydroxylamino-2,6-dinitrotoluene. Trinitrotoluene + 2 NADPH + 2 H+ <=> 4-Hydroxylamino-2,6-dinitrotoluene + 2 NADP+ + H2O (R08014, EC 1.-.-.-). Catalysed by nitroreductase: nfsA (ROD_08571); nitroreductase / dihydropteridine reductase: nfnB (ROD_05681); N-ethylmaleimide reductase: nemA (ROD_14191).
- 2,4-Diamino-6-nitrotoluene <=> 2,4-Diamino-6-hydroxylaminotoluene (R08034, EC 1.12.99.6). Catalysed by hydrogenase large subunit: hybC (ROD_35421); hydrogenase small subunit: hyb0 (ROD_35451).
- Trinitrotoluene => 4-Hydroxylamino-2,6-dinitrotoluene. Trinitrotoluene + 2 NADH + 2 H+ <=> 4-Hydroxylamino-2,6-dinitrotoluene + 2 NAD+ + H2O (R08017, EC 1.-.-.-). Catalysed by nitroreductase: nfsA; nitroreductase / dihydropteridine reductase: nfnB; N-ethylmaleimide reductase: nemA.
- Trinitrotoluene => 2-Hydroxylamino-4,6-dinitrotoluene. Trinitrotoluene + 2 NADH + 2 H+ <=> 2-Hydroxylamino-4,6-dinitrotoluene + 2 NAD+ + H2O (R08042, EC 1.-.-.-). Catalysed by nitroreductase: nfsA; nitroreductase / dihydropteridine reductase: nfnB; N-ethylmaleimide reductase: nemA.
